D-glycero-D-manno-heptose 7-phosphate biosynthesis in Klebsiella pneumoniae subsp. ozaenae

Class: Carbohydrate biosynthesis. Proteins placed by automatic annotation (unreviewed entries).

Sub-pathway: D-glycero-alpha-D-manno-heptose 7-phosphate and D-glycero-beta-D-manno-heptose 7-phosphate from sedoheptulose 7-phosphate
Step 1 of 1: D-sedoheptulose-7-phosphate isomerase (EC 5.3.1.28). Genes: gmhA (NCTC5050_06411, A0A378BZA7)
  2 D-sedoheptulose 7-phosphate = D-glycero-alpha-D-manno-heptose 7-phosphate + D-glycero-beta-D-manno-heptose 7-phosphate [RHEA:27489]
